Organism: Allium sativum
Source: MapMan bin assignment (PLAZA 5.0)

Genes assigned to this bin (24):
Asa7G01055 Asa0G05863 Asa8G05273 Asa6G00754 Asa2G06340 Asa4G06563 Asa5G00585 Asa5G02758 Asa4G06018 Asa5G05281 Asa3G04169 Asa7G06468 Asa1G02300 Asa3G00533 Asa3G04691 Asa2G06154 Asa6G02928 Asa8G03853 Asa3G03468 Asa8G03067 Asa6G02931 Asa7G06466 Asa1G00487 Asa0G03173

MapMan bin: Vesicle trafficking > post-Golgi trafficking > vesicle tethering > RAB-GTPase activation > RAB-GTPase-activating protein (RAB-GAP)
Identifier: 22.3.4.2.1
Parent bin: Vesicle trafficking > post-Golgi trafficking > vesicle tethering > RAB-GTPase activation
